Organism: Spirodela polyrhiza
Source: MapMan bin assignment (PLAZA 5.0)

Genes assigned to this bin (2):
- Spipo0G0022800
- Spipo20G0003800

MapMan bin: Protein homeostasis > ubiquitin-proteasome system > membrane-associated protein degradation > ER-associated protein degradation (ERAD) > substrate extraction > substrate-to-CDC48 bridging factor (PUX1)
Identifier: 19.2.4.2.2.1
Parent bin: Protein homeostasis > ubiquitin-proteasome system > membrane-associated protein degradation > ER-associated protein degradation (ERAD) > substrate extraction
